guanosine deoxyribonucleotides de novo biosynthesis I

Organism: Fragaria vesca subsp. Vesca
Source: Fvesca_vescaCyc enzyme list, placed on PMN pathways by enzyme name (computationally predicted pathway/genome database)

Identifier: PWY-7226
Pathway class: Guanosine Deoxyribonucleotide De Novo Biosynthesis
Part of: superpathway of purine nucleotides de novo biosynthesis I; superpathway of guanosine nucleotides de novo biosynthesis I
Linked pathways: GDP -> guanosine ribonucleotides de novo biosynthesis
Evidence in the reference record: experimental

Summary (from the reference record of this pathway):
Once the ribonucleoside GDP is formed (see guanosine ribonucleotides de novo biosynthesis), it can be reduced to the deoxy form dGDP by the enzyme ribonucleoside diphosphate reductase. This enzyme can only accept ribonucleoside diphosphates, and are inacative with the mono- or triphosphate forms. dGDP is phosphorylated to the DNA precursor dGTP by the broad-substrate range nucleoside diphosphate kinase. This pathway is universal, and is found in archaea, bacteria, plants, fungi and animals.

Steps:
1. GDP + a reduced thioredoxin => dGDP + an oxidized thioredoxin + H2O (EC 1.17.4.1; GDPREDUCT-RXN)
   enzyme: ribonucleoside-diphosphate reductase, encoded by FvH4_6g53560, FvH4_4g14370, FvH4_1g23970
2. ATP + dGDP => ADP + dGTP (EC 2.7.4.6; DGDPKIN-RXN)
   no enzyme is linked to this step in the database

Genes (3): FvH4_6g53560, FvH4_4g14370, FvH4_1g23970
